D-Amino acid metabolism - Fulvivirga ligni
KEGG pathway flw00470
Organism: Fulvivirga ligni (Prokaryotes > Bacteria > Bacteroidota > Fulvivirga)
Genes are placed on KEGG's reference pathway by orthology. The organism may not use every step.
Class: Metabolism > Metabolism of other amino acids

[Reactions]
L-Alanine <=> D-Alanine (R00401, EC 5.1.1.1). Catalysed by alanine racemase: alr (LVD16_15385), alr (LVD16_16665); Alr-MurF fusion protein: LVD16_04650.
D-Alanine => D-Alanyl-D-alanine. ATP + 2 D-Alanine <=> ADP + Orthophosphate + D-Alanyl-D-alanine (R01150, EC 6.3.2.4). Catalysed by D-alanine-D-alanine ligase: LVD16_10880.
L-Aspartate <=> D-Aspartate (R00491, EC 5.1.1.13). Catalysed by aspartate racemase: LVD16_11090.
D-Glutamine => D-Glutamate. D-Glutamine + H2O <=> D-Glutamate + Ammonia (R01579, EC 3.5.1.2). Catalysed by glutaminase: LVD16_25795.
D-Glutamate => UDP-N-acetylmuramoyl-L-alanyl-D-glutamate. ATP + UDP-N-acetylmuramoyl-L-alanine + D-Glutamate <=> ADP + Orthophosphate + UDP-N-acetylmuramoyl-L-alanyl-D-glutamate (R02783, EC 6.3.2.9). Catalysed by UDP-N-acetylmuramoylalanine--D-glutamate ligase: murD (LVD16_08370).
L-Glutamate <=> D-Glutamate (R00260, EC 5.1.1.3). Catalysed by glutamate racemase: murI (LVD16_19725).
L-Ornithine <=> D-Ornithine (R00672, EC 5.1.1.12). Catalysed by ornithine racemase: LVD16_15390.
LL-2,6-Diaminoheptanedioate <=> meso-2,6-Diaminoheptanedioate (R02735, EC 5.1.1.7). Catalysed by diaminopimelate epimerase: dapF (LVD16_06130).
meso-2,6-Diaminoheptanedioate => L-Lysine. meso-2,6-Diaminoheptanedioate <=> L-Lysine + CO2 (R00451, EC 4.1.1.20). Catalysed by diaminopimelate decarboxylase: lysA (LVD16_05035), LVD16_17830.
